# Homologous recombination - Arsenophonus nasoniae
KEGG pathway ans03440
Organism: Arsenophonus nasoniae (Prokaryotes > Bacteria > Enterobacteria > Arsenophonus)
Derived from the reference map by orthology, which does not show that the pathway is active here.
Class: Genetic Information Processing > Replication and repair

Homologous recombination (HR) is essential for the accurate repair of DNA double-strand breaks (DSBs), potentially lethal lesions. HR takes place in the late S-G2 phase of the cell cycle and involves the generation of a single-stranded region of DNA, followed by strand invasion, formation of a Holliday junction, DNA synthesis using the intact strand as a template, branch migration and resolution. It is investigated that RecA/Rad51 family proteins play a central role. The breast cancer susceptibility protein Brca2 and the RecQ helicase BLM (Bloom syndrome mutated) are tumor suppressors that maintain genome integrity, at least in part, through HR.

Genes:
* recJ (ArsFIN_31570): Single-stranded-DNA-specific exonuclease RecJ [K07462; EC 3.1.-.-]
* ssb_1 (ArsFIN_10590): Single-stranded DNA-binding protein [K03111]
* ssb_2 (ArsFIN_17650): Single-stranded DNA-binding protein [K03111]
* ssb_3 (ArsFIN_27460): Single-stranded DNA-binding protein [K03111]
* ssb_4 (ArsFIN_37950): Single-stranded DNA-binding protein [K03111]
* ssb_5 (ArsFIN_44200): Single-stranded DNA-binding protein [K03111]
* ssb_6 (ArsFIN_56060): Single-stranded DNA-binding protein [K03111]
* recF_1 (ArsFIN_01540): DNA replication and repair protein RecF [K03629]
* recO (ArsFIN_29640): DNA repair protein RecO [K03584]
* recR (ArsFIN_34530): Recombination protein RecR [K06187]
* recA (ArsFIN_09830): Protein RecA [K03553]
* polA_2 (ArsFIN_41910): DNA polymerase I [K02335; EC 2.7.7.7]
* ruvA (ArsFIN_17550): Holliday junction ATP-dependent DNA helicase RuvA [K03550]
* ruvB (ArsFIN_17560): Holliday junction ATP-dependent DNA helicase RuvB [K03551; EC 5.6.2.4]
* ruvC (ArsFIN_17540): Crossover junction endodeoxyribonuclease RuvC [K01159; EC 3.1.21.10]
* recG (ArsFIN_00440): ATP-dependent DNA helicase RecG [K03655; EC 5.6.2.4]
* recB (ArsFIN_05890): RecBCD enzyme subunit RecB [K03582; EC 3.1.11.5]
* recC (ArsFIN_05870): RecBCD enzyme subunit RecC [K03583; EC 3.1.11.5]
* recD_1 (ArsFIN_05900): RecBCD enzyme subunit RecD [K03581; EC 3.1.11.5]
* recD2 (ArsFIN_48560): ATP-dependent RecD-like DNA helicase [K03581; EC 3.1.11.5]
* dnaE (ArsFIN_06320): DNA polymerase III subunit alpha [K02337; EC 2.7.7.7]
* dnaN (ArsFIN_01530): DNA polymerase III subunit beta [K02338; EC 2.7.7.7]
* dnaX (ArsFIN_34550): DNA polymerase III subunit tau [K02343; EC 2.7.7.7]
* holA (ArsFIN_10380): DNA polymerase III subunit delta [K02340; EC 2.7.7.7]
* holB (ArsFIN_24900): DNA polymerase III subunit delta' [K02341; EC 2.7.7.7]
* dnaQ (ArsFIN_36490): DNA polymerase III subunit epsilon [K02342; EC 2.7.7.7]
* holE (ArsFIN_16680): DNA polymerase III subunit theta [K02345; EC 2.7.7.7]
* holC (ArsFIN_03240): DNA polymerase III subunit chi [K02339; EC 2.7.7.7]
* holD (ArsFIN_35750): DNA polymerase III subunit psi [K02344; EC 2.7.7.7]
* priA (ArsFIN_00650): Primosomal protein N' [K04066; EC 5.6.2.4]
* priB (ArsFIN_03920): Primosomal replication protein n [K02686]
* priC (ArsFIN_34570): Primosomal replication protein N'' [K04067]
